MapMan bin: Solute transport > carrier-mediated transport > ZIP family > metal cation transporter (ZIP)
Species: Daucus carota
Database: MapMan bin assignment (PLAZA 5.0)
Identifier: 24.2.11.1
Parent bin: Solute transport > carrier-mediated transport > ZIP family

Genes assigned to this bin (14):
DCAR_000795, DCAR_002536, DCAR_003795, DCAR_004320, DCAR_004424, DCAR_005956, DCAR_007355, DCAR_007793, DCAR_009429, DCAR_009430, DCAR_011701, DCAR_013715, DCAR_019684, DCAR_019909
